A KEGG organism pathway
Organism: Hydrocurvibacter sulfurireducens (Prokaryotes > Bacteria > Campylobacterota > Hydrocurvibacte)
The steps and any description are KEGG's general ones. This genome's genes are matched to them by orthology.
Only part of this genome's gene assignments is listed here.

## Reaction sequence 1 (genes listed for only part of it)
Step 1: L-Aspartate => 4-Phospho-L-aspartate. Reaction R00480.
Step 2: 4-Phospho-L-aspartate => L-Aspartate 4-semialdehyde. L-Aspartate 4-semialdehyde + Orthophosphate + NADP+ <=> 4-Phospho-L-aspartate + NADPH + H+ (R02291, EC 1.2.1.11). Catalysed by aspartate-semialdehyde dehydrogenase: WCY03_02255.
Step 3: L-Aspartate 4-semialdehyde => (2S,4S)-4-Hydroxy-2,3,4,5-tetrahydrodipicolinate. L-Aspartate 4-semialdehyde + Pyruvate <=> (2S,4S)-4-Hydroxy-2,3,4,5-tetrahydrodipicolinate + H2O (R10147, EC 4.3.3.7). Catalysed by 4-hydroxy-tetrahydrodipicolinate synthase: dapA (WCY03_06600).
Step 4: (2S,4S)-4-Hydroxy-2,3,4,5-tetrahydrodipicolinate => 2,3,4,5-Tetrahydrodipicolinate. 2,3,4,5-Tetrahydrodipicolinate + NAD+ + H2O <=> (2S,4S)-4-Hydroxy-2,3,4,5-tetrahydrodipicolinate + NADH + H+ (R04198, EC 1.17.1.8). Catalysed by 4-hydroxy-tetrahydrodipicolinate reductase: dapB (WCY03_10140). Alternatively: 2,3,4,5-Tetrahydrodipicolinate + NADP+ + H2O <=> (2S,4S)-4-Hydroxy-2,3,4,5-tetrahydrodipicolinate + NADPH + H+ (R04199, EC 1.17.1.8). Catalysed by 4-hydroxy-tetrahydrodipicolinate reductase: dapB.
Step 5: 2,3,4,5-Tetrahydrodipicolinate => N-Succinyl-2-L-amino-6-oxoheptanedioate. Reaction R04365.
Step 6: N-Succinyl-2-L-amino-6-oxoheptanedioate <=> N-Succinyl-LL-2,6-diaminoheptanedioate. Reaction R04475.
Step 7: N-Succinyl-LL-2,6-diaminoheptanedioate => LL-2,6-Diaminoheptanedioate. N-Succinyl-LL-2,6-diaminoheptanedioate + H2O <=> Succinate + LL-2,6-Diaminoheptanedioate (R02734, EC 3.5.1.18). Catalysed by succinyl-diaminopimelate desuccinylase: dapE (WCY03_04085).
Step 8: LL-2,6-Diaminoheptanedioate <=> meso-2,6-Diaminoheptanedioate (R02735, EC 5.1.1.7). Catalysed by diaminopimelate epimerase: dapF (WCY03_10960).
Step 9: meso-2,6-Diaminoheptanedioate => L-Lysine. meso-2,6-Diaminoheptanedioate <=> L-Lysine + CO2 (R00451, EC 4.1.1.20). Catalysed by diaminopimelate decarboxylase: lysA (WCY03_03215).

## Further reactions
- UDP-N-acetylmuramoyl-L-alanyl-gamma-D-glutamyl-meso-2,6-diaminopimelate => UDP-N-acetylmuramoyl-L-alanyl-D-glutamyl-6-carboxy-L-lysyl-D-alanyl-D-alanine. ATP + UDP-N-acetylmuramoyl-L-alanyl-gamma-D-glutamyl-meso-2,6-diaminopimelate + D-Alanyl-D-alanine <=> ADP + Orthophosphate + UDP-N-acetylmuramoyl-L-alanyl-D-glutamyl-6-carboxy-L-lysyl-D-alanyl-D-alanine (R04617, EC 6.3.2.10). Catalysed by UDP-N-acetylmuramoyl-tripeptide--D-alanyl-D-alanine ligase: murF (WCY03_06545).

This pathway is Lysine biosynthesis - Hydrocurvibacter sulfurireducens.
KEGG pathway hsj00300
Class: Metabolism > Amino acid metabolism

## Modules complete in this genome
- Lysine biosynthesis, succinyl-DAP pathway, aspartate => lysine (M00016)
